# Lipid metabolism > glycerolipid synthesis > phosphatidylethanolamine > phosphatidylserine decarboxylation pathway > extramitochondrial phosphatidylserine decarboxylase

Organism: Arabidopsis thaliana
Source: MapMan bin assignment (Mercator4 X4, Ensembl Plants 39)

Genes assigned to this bin (1):
- PSD2 (phosphatidylserine decarboxylase 2)

Identifier: 5.2.2.2.2
Parent bin: Lipid metabolism > glycerolipid synthesis > phosphatidylethanolamine > phosphatidylserine decarboxylation pathway
